Organism: Clostridium acetobutylicum ATCC 824. Proteins placed by automatic annotation (unreviewed entries).

Sub-pathway: 2-dehydro-3-deoxy-D-gluconate from pectin
Step 1 of 5: pectinesterase (EC 3.1.1.11). Genes: CA_C3373 (Q97DU8)
  [(1->4)-alpha-D-galacturonosyl methyl ester](n) + n H2O = [(1->4)-alpha-D-galacturonosyl](n) + n methanol + n H(+) [RHEA:22380]

Pathway: pectin degradation (glycan metabolism) in Clostridium acetobutylicum ATCC 824.
